Staphyloxanthin biosynthesis in Flavobacterium subsaxonicum WB 4.1-42 = DSM 21790

Class: Carotenoid biosynthesis. Proteins placed by automatic annotation (unreviewed entries).

Other members. Genes: Q766_10035 (A0A0A2MMZ4)
